Cell cycle organisation > cytokinesis > phragmoplast microtubule organization
Micromonas commoda, MapMan bin assignment (PLAZA 5.0)

Identifier: 13.4.3
Parent bin: Cell cycle organisation > cytokinesis
Child terms with annotated genes: Cell cycle organisation > cytokinesis > phragmoplast microtubule organization > microtubule plus-end-tracking protein (EB1) (2); Cell cycle organisation > cytokinesis > phragmoplast microtubule organization > protein kinase (RUK) (1)

Cell cycle organisation > cytokinesis > phragmoplast microtubule organization > microtubule plus-end-tracking protein (EB1) (2):
MCO03G563, MCO15G088

Cell cycle organisation > cytokinesis > phragmoplast microtubule organization > protein kinase (RUK) (1):
MCO07G673
